8030 (GEMsforTrophicLevels): Drug metabolism (part 4 of 4)
Organism: Salmo salar
527 reactions and 117 genes.

390. MDZGLChr
   UDP-glucuronate + Midazolam → UDP + Midazolam-glucuronide  (endoplasmic reticulum)

391. MDZGLCitr
   Midazolam-glucuronide [endoplasmic reticulum] ⇌ Midazolam-glucuronide [cytosol]

392. efflux of midazolam-glucuronide into hepatic vein
   Midazolam-glucuronide [cytosol] ⇌ Midazolam-glucuronide [extracellular]
   Evidence: PMID 18256203, 7199324

393. oxidation of nifepine to nitropyridine metabolite in hepatocytes
   NADP+ + nifedipine → H+ + NADPH + Nitropyridine metabolite of nifedipine  (cytosol)
   Evidence: PMID 3203042, 12814972, 3609112

394. exit of nitropyridine metabolite of nifedipine into portal vein
   Nitropyridine metabolite of nifedipine [cytosol] ⇌ Nitropyridine metabolite of nifedipine [extracellular]
   Evidence: PMID 3203042

395. NFDNPYitr
   Nitropyridine metabolite of nifedipine [cytosol] ⇌ Nitropyridine metabolite of nifedipine [endoplasmic reticulum]

396. demethylation of nitropyridine metabolite of nifedipine in hepatocytes
   SAH + Nitropyridine metabolite of nifedipine → SAM + acid metabolite of nifedipine  (endoplasmic reticulum)
   Evidence: PMID 3203042, 12814972, 3609112

397. oxidation of acid metabolite of nifedipine in hepatocytes, EC 1.14.13.-, 1.14.14.1
   H+ + NADPH + O2 + acid metabolite of nifedipine → H2O + NADP+ + hydroxy metabolite of nifedipine  (endoplasmic reticulum)
   Genes: ENSSSAG00000000247 or LOC106593341 or ENSSSAG00000003521 or ENSSSAG00000003527 or ENSSSAG00000003554 or ENSSSAG00000003565 or LOC106593876 or ENSSSAG00000009434 or ENSSSAG00000009907 or LOC106594163 or ENSSSAG00000054672 or ENSSSAG00000054679 or LOC106568073
   Evidence: PMID 3203042, 12814972, 3609112

398. NFDOHitr
   hydroxy metabolite of nifedipine [endoplasmic reticulum] ⇌ hydroxy metabolite of nifedipine [cytosol]

399. lactonization of hydroxy metabolite of nifedipine in hepatocytes
   H+ + hydroxy metabolite of nifedipine ⇌ H2O + lactone form of nifedipine  (cytosol)
   Evidence: PMID 3203042, 12814972, 3609112

400. exit of lactone form of nifedipine into portal vein
   lactone form of nifedipine [cytosol] ⇌ lactone form of nifedipine [extracellular]
   Evidence: PMID 3203042

401. exit of hydroxy metabolite of nifedipine into portal vein
   hydroxy metabolite of nifedipine [cytosol] ⇌ hydroxy metabolite of nifedipine [extracellular]
   Evidence: PMID 3203042

402. NFDACitr
   acid metabolite of nifedipine [endoplasmic reticulum] ⇌ acid metabolite of nifedipine [cytosol]

403. exit of acid metabolite of nifedipine into portal vein
   acid metabolite of nifedipine [cytosol] ⇌ acid metabolite of nifedipine [extracellular]
   Evidence: PMID 3203042

404. conversion of lactone to open acid form of rosuvastatin, EC 3.1.1.81
   2 H2O + rosuvastatin-5S-lactone → 2 H+ + rosuvastatin  (cytosol)
   Genes: ENSSSAG00000013929 or ENSSSAG00000020316 or ENSSSAG00000034707 or ENSSSAG00000047465 or LOC106605980
   Evidence: PMID 14693307, 11256847, 22108655, 11950779, 15801541

405. uptake of simvastatin by enterocytes
   simvastatin lactone form [extracellular] ⇌ simvastatin lactone form [cytosol]
   Evidence: PMID 16714062

406. conversion of simvastatin pro-drug to active form, EC 3.1.1.2
   H2O + simvastatin lactone form → H+ + simvastatin dihydroxy acid form  (cytosol)
   Genes: ENSSSAG00000013929 or ENSSSAG00000020316 or ENSSSAG00000034707 or ENSSSAG00000047465 or LOC106605980
   Evidence: PMID 1976071, 9321523, 1971563, 11950779

407. efflux of simvastatin dihydroxy acid form into hepatic vein
   simvastatin dihydroxy acid form [cytosol] ⇌ simvastatin dihydroxy acid form [extracellular]
   Evidence: PMID 1971563

408. conversion of open acid form to lactone form of simvastatin
   ATP + simvastatin dihydroxy acid form → AMP + PPi + simvastatin lactone form  (cytosol)
   Evidence: PMID 11950779

409. SMVitr
   simvastatin lactone form [cytosol] ⇌ simvastatin lactone form [endoplasmic reticulum]

410. formation of 3,5-dihydrodoil simvastatin, EC 1.14.13.-, 1.14.14.1
   H+ + NADPH + O2 + simvastatin lactone form → NADP+ + 3',5'-dihydrodiol-simvastatin-lactone form  (endoplasmic reticulum)
   Genes: ENSSSAG00000000247 or LOC106593341 or ENSSSAG00000003521 or ENSSSAG00000003527 or ENSSSAG00000003554 or ENSSSAG00000003565 or LOC106593876 or ENSSSAG00000009434 or ENSSSAG00000009907 or LOC106594163 or ENSSSAG00000054672 or ENSSSAG00000054679 or LOC106568073
   Evidence: PMID 9321523

411. 35DSMVitr
   3',5'-dihydrodiol-simvastatin-lactone form [endoplasmic reticulum] ⇌ 3',5'-dihydrodiol-simvastatin-lactone form [cytosol]

412. efflux of 3,5-dihydrodiol-simvastatin-lactone form into bile
   ATP [cytosol] + H2O [cytosol] + 3',5'-dihydrodiol-simvastatin-lactone form [cytosol] → ADP [cytosol] + H+ [cytosol] + Pi [cytosol] + 3',5'-dihydrodiol-simvastatin-lactone form [extracellular]
   Evidence: PMID 19482594, 16321621, 15497697

413. oxidation of simvastatin to 6-beta-hydroxy simvastatin, EC 1.14.13.-, 1.14.14.1
   H+ + NADPH + O2 + simvastatin lactone form → H2O + NADP+ + 6'-beta-hydroxy simvastatin lactone  (endoplasmic reticulum)
   Genes: ENSSSAG00000000247 or LOC106593341 or ENSSSAG00000003521 or ENSSSAG00000003527 or ENSSSAG00000003554 or ENSSSAG00000003565 or LOC106593876 or ENSSSAG00000009434 or ENSSSAG00000009907 or LOC106594163 or ENSSSAG00000054672 or ENSSSAG00000054679 or LOC106568073
   Evidence: PMID 9321523, 9804052, 1976071, 1971563, 15998357, 9217719, 16388406

414. acid catalyzed rearrangement of 6-beta-hydroxy-simvastatin to 3-hydroxy simvastatin, EC 1.14.13.-, 1.14.14.1
   6'-beta-hydroxy simvastatin lactone → 3'-hydroxy-simvastatin-lactone form  (endoplasmic reticulum)
   Genes: ENSSSAG00000000247 or LOC106593341 or ENSSSAG00000003521 or ENSSSAG00000003527 or ENSSSAG00000003554 or ENSSSAG00000003565 or LOC106593876 or ENSSSAG00000009434 or ENSSSAG00000009907 or LOC106594163 or ENSSSAG00000054672 or ENSSSAG00000054679 or LOC106568073
   Evidence: PMID 9321523, 9804052, 1976071, 1971563, 15998357, 9217719, 16388406

415. 3HSMVitr
   3'-hydroxy-simvastatin-lactone form [endoplasmic reticulum] ⇌ 3'-hydroxy-simvastatin-lactone form [cytosol]

416. conversion of 3-hydroxy simvastatin lactone to acid form, EC 3.1.1.2
   H2O + 3'-hydroxy-simvastatin-lactone form → H+ + 3'-hydroxy-simvastatin-acid form  (cytosol)
   Genes: ENSSSAG00000013929 or ENSSSAG00000020316 or ENSSSAG00000034707 or ENSSSAG00000047465 or LOC106605980
   Evidence: PMID 1976071, 9321523

417. efflux of 3-hydroxy-simvastatin-acid form into bile
   ATP [cytosol] + H2O [cytosol] + 3'-hydroxy-simvastatin-acid form [cytosol] → ADP [cytosol] + H+ [cytosol] + Pi [cytosol] + 3'-hydroxy-simvastatin-acid form [extracellular]
   Evidence: PMID 19482594, 16321621, 15497697

418. 6HSMVitr
   6'-beta-hydroxy simvastatin lactone [endoplasmic reticulum] ⇌ 6'-beta-hydroxy simvastatin lactone [cytosol]

419. conversion of 6-beta-hydroxy simvastatin lactone to acid form, EC 3.1.1.2
   H2O + 6'-beta-hydroxy simvastatin lactone → H+ + 6'-beta-hydroxy simvastatin acid  (cytosol)
   Genes: ENSSSAG00000013929 or ENSSSAG00000020316 or ENSSSAG00000034707 or ENSSSAG00000047465 or LOC106605980
   Evidence: PMID 1976071, 9321523

420. efflux of 6-beta-hydroxy simvastatin acid into bile
   ATP [cytosol] + H2O [cytosol] + 6'-beta-hydroxy simvastatin acid [cytosol] → ADP [cytosol] + H+ [cytosol] + Pi [cytosol] + 6'-beta-hydroxy simvastatin acid [extracellular]
   Evidence: PMID 19482594, 16321621, 15497697

421. oxidation of simvastatin to 6-exomethylene lactone form, EC 1.14.13.-, 1.14.14.1
   H+ + NADPH + O2 + simvastatin lactone form → 2 H2O + NADP+ + 6'-exomethylene-simvastatin-lactone form  (endoplasmic reticulum)
   Genes: ENSSSAG00000000247 or LOC106593341 or ENSSSAG00000003521 or ENSSSAG00000003527 or ENSSSAG00000003554 or ENSSSAG00000003565 or LOC106593876 or ENSSSAG00000009434 or ENSSSAG00000009907 or LOC106594163 or ENSSSAG00000054672 or ENSSSAG00000054679 or LOC106568073
   Evidence: PMID 9321523, 9804052, 1976071, 1971563, 15998357, 9217719, 16388406

422. oxidation of 6-exomethylene simvastatin to 6-beta-hydroxy carboxy simvastatin lactone form, EC 1.14.13.-, 1.14.14.1
   NADPH + 2 O2 + 6'-exomethylene-simvastatin-lactone form → H2O2 + NADP+ + 6'-beta-carboxy-simvastatin-lactone form  (endoplasmic reticulum)
   Genes: ENSSSAG00000000247 or LOC106593341 or ENSSSAG00000003521 or ENSSSAG00000003527 or ENSSSAG00000003554 or ENSSSAG00000003565 or LOC106593876 or ENSSSAG00000009434 or ENSSSAG00000009907 or LOC106594163 or ENSSSAG00000054672 or ENSSSAG00000054679 or LOC106568073
   Evidence: PMID 9321523, 9804052, 1976071, 1971563, 15998357, 9217719, 16388406

423. 6CSMVitr
   6'-beta-carboxy-simvastatin-lactone form [cytosol] ⇌ 6'-beta-carboxy-simvastatin-lactone form [endoplasmic reticulum]

424. oxidation of 6-exomethylene simvastatin to 6-beta-hydroxy methyl simvastatin, EC 1.14.13.-, 1.14.14.1
   H+ + H2O + NADPH + O2 + 6'-exomethylene-simvastatin-lactone form → H2O2 + NADP+ + 6'-beta-hydroxy-methyl-simvastatin-lactone form  (endoplasmic reticulum)
   Genes: ENSSSAG00000000247 or LOC106593341 or ENSSSAG00000003521 or ENSSSAG00000003527 or ENSSSAG00000003554 or ENSSSAG00000003565 or LOC106593876 or ENSSSAG00000009434 or ENSSSAG00000009907 or LOC106594163 or ENSSSAG00000054672 or ENSSSAG00000054679 or LOC106568073
   Evidence: PMID 9321523, 9804052, 1976071, 1971563, 15998357, 9217719, 16388406

425. 6HMSMVitr
   6'-beta-hydroxy-methyl-simvastatin-lactone form [cytosol] ⇌ 6'-beta-hydroxy-methyl-simvastatin-lactone form [endoplasmic reticulum]

426. SMVACIDitr
   simvastatin dihydroxy acid form [cytosol] ⇌ simvastatin dihydroxy acid form [endoplasmic reticulum]

427. glucuronidation of the open acid form of simvastatin, EC 2.4.1.17
   UDP-glucuronate + simvastatin dihydroxy acid form → UDP + simvastatin-acyl-glucuronide  (endoplasmic reticulum)
   Genes: LOC106604038 or LOC106604039 or LOC106580020 or ENSSSAG00000006443 or ENSSSAG00000006447 or LOC106567100 or ENSSSAG00000044153 or ENSSSAG00000047004 or ENSSSAG00000050642 or ugt5g2 or LOC106593806 or ud2a2 or ugt5g1 or LOC106585413 or LOC106590122 or ENSSSAG00000070626 or ENSSSAG00000071436 or ENSSSAG00000071438 or LOC106567841 or LOC106581954 or ENSSSAG00000081490
   Evidence: PMID 11950779

428. beta-glucuronidation of simvastatin-acyl-glucuronide to simvastatin dihydroxy acid form, EC 3.2.1.31
   H2O + simvastatin-acyl-glucuronide → glucuronate + H+ + simvastatin dihydroxy acid form  (endoplasmic reticulum)
   Genes: gusb or LOC106567395
   Evidence: PMID 11950779

429. spontaneous conversion of glucuronide to lactone form of simvastatin
   simvastatin-acyl-glucuronide → glucuronate + simvastatin lactone form  (endoplasmic reticulum)
   Evidence: PMID 11950779

430. uptake of tacrolimus by enterocytes
   Tacrolimus [extracellular] ⇌ Tacrolimus [cytosol]
   Evidence: PMID 12676880

431. TACRitr
   Tacrolimus [cytosol] ⇌ Tacrolimus [endoplasmic reticulum]

432. oxidation of tacrolimus in hepatocytes, EC 1.14.13.-, 1.14.14.1
   H+ + NADPH + O2 + Tacrolimus → H2O + NADP+ + 12-HT or M-VI, 12-hydroxy tacrolimus  (endoplasmic reticulum)
   Genes: ENSSSAG00000000247 or LOC106593341 or ENSSSAG00000003521 or ENSSSAG00000003527 or ENSSSAG00000003554 or ENSSSAG00000003565 or LOC106593876 or ENSSSAG00000009434 or ENSSSAG00000009907 or LOC106594163 or ENSSSAG00000054672 or ENSSSAG00000054679 or LOC106568073
   Evidence: PMID 16501005, 12190331, 7536652, 1382896, 17965516

433. 12HTACRitr
   12-HT or M-VI, 12-hydroxy tacrolimus [endoplasmic reticulum] ⇌ 12-HT or M-VI, 12-hydroxy tacrolimus [cytosol]

434. efflux of 12-hydroxy tacrolimus into intestinal lumen by ABC transporter
   ATP [cytosol] + H2O [cytosol] + 12-HT or M-VI, 12-hydroxy tacrolimus [cytosol] → ADP [cytosol] + H+ [cytosol] + Pi [cytosol] + 12-HT or M-VI, 12-hydroxy tacrolimus [extracellular]
   Evidence: PMID 12190331

435. exit of 12-hydroxy tacrolimus into portal blood
   12-HT or M-VI, 12-hydroxy tacrolimus [cytosol] ⇌ 12-HT or M-VI, 12-hydroxy tacrolimus [extracellular]
   Evidence: PMID 12676880, 8732283

436. demthylation of tacrolimus to 13-O-desmethyl tacrolimus in hepatocytes
   H+ + SAH + Tacrolimus → SAM + 13-O-desmethyl tacrolimus, 13-DMT or M-I  (endoplasmic reticulum)
   Evidence: PMID 16501005, 12190331, 7536652, 1382896

437. demethylation of 13-O-desmethyl-tacrolimus to 13,31-O-Didesmethyl-tacrolimus in hepatocytes
   H+ + SAH + 13-O-desmethyl tacrolimus, 13-DMT or M-I → SAM + 13,31-O-Didesmethyl-tacrolimus  (endoplasmic reticulum)
   Evidence: PMID 12190331, 7536652, 17965516

438. 13HTACRitr
   13,31-O-Didesmethyl-tacrolimus [endoplasmic reticulum] ⇌ 13,31-O-Didesmethyl-tacrolimus [cytosol]

439. efflux of 13,31-O-Didesmethyl-tacrolimus into bile
   ATP [cytosol] + H2O [cytosol] + 13,31-O-Didesmethyl-tacrolimus [cytosol] → ADP [cytosol] + H+ [cytosol] + Pi [cytosol] + 13,31-O-Didesmethyl-tacrolimus [extracellular]
   Evidence: PMID 10348790, 17965516, 12190331, 7534100

440. exit of 13,31-O-Didesmethyl-tacrolimus into hepatic vein
   13,31-O-Didesmethyl-tacrolimus [cytosol] → 13,31-O-Didesmethyl-tacrolimus [extracellular]
   Evidence: PMID 10348790, 17965516, 12190331, 7534100

441. demthylation of 13-O-desmethyl tacrolimus to 13,15-O-didesmethyl tacrolimus in hepatocytes
   H+ + SAH + 13-O-desmethyl tacrolimus, 13-DMT or M-I → SAM + 13,15-O-didesmethyl tacrolimus  (endoplasmic reticulum)
   Evidence: PMID 16501005, 12190331, 7536652, 1382896

442. 1513TACRitr
   13,15-O-didesmethyl tacrolimus [endoplasmic reticulum] ⇌ 13,15-O-didesmethyl tacrolimus [cytosol]

443. efflux of 13,15-O-didesmethyl tacrolimus into intestinal lumen by ABC transporter
   ATP [cytosol] + H2O [cytosol] + 13,15-O-didesmethyl tacrolimus [cytosol] → ADP [cytosol] + H+ [cytosol] + Pi [cytosol] + 13,15-O-didesmethyl tacrolimus [extracellular]
   Evidence: PMID 12190331

444. exit of 13,15-O-didesmethyl tacrolimus into portal blood
   13,15-O-didesmethyl tacrolimus [cytosol] ⇌ 13,15-O-didesmethyl tacrolimus [extracellular]
   Evidence: PMID 12676880, 8732283

445. 13DMTitr
   13-O-desmethyl tacrolimus, 13-DMT or M-I [endoplasmic reticulum] ⇌ 13-O-desmethyl tacrolimus, 13-DMT or M-I [cytosol]

446. efflux of 13-O-desmethyl tacrolimus into intestinal lumen by ABC transporter
   ATP [cytosol] + H2O [cytosol] + 13-O-desmethyl tacrolimus, 13-DMT or M-I [cytosol] → ADP [cytosol] + H+ [cytosol] + Pi [cytosol] + 13-O-desmethyl tacrolimus, 13-DMT or M-I [extracellular]
   Evidence: PMID 12190331

447. exit of 13-O-desmethyl tacrolimus into portal blood
   13-O-desmethyl tacrolimus, 13-DMT or M-I [cytosol] ⇌ 13-O-desmethyl tacrolimus, 13-DMT or M-I [extracellular]
   Evidence: PMID 12676880, 8732283

448. demethylation of tacrolimus to 15-O-desmethyl tacrolimus in hepatocytes
   H+ + SAH + Tacrolimus → SAM + 15-DMT or M-III, 15-O-desmethyl tacrolimus  (endoplasmic reticulum)
   Evidence: PMID 16501005, 12190331, 7536652, 1382896

449. demthylation of 15-O-desmethyl tacrolimus to 13,15-O-didesmethyl tacrolimus in hepatocytes
   H+ + SAH + 15-DMT or M-III, 15-O-desmethyl tacrolimus → SAM + 13,15-O-didesmethyl tacrolimus  (endoplasmic reticulum)
   Evidence: PMID 12190331, 7536652, 17965516

450. demethylation of 15-O-desmethyl tacrolimus to 15, 31-O-Didesmethyl-tacrolimus in hepatocytes
   H+ + SAH + 15-DMT or M-III, 15-O-desmethyl tacrolimus → SAM + 15,31-O-Didesmethyl-tacrolimus  (endoplasmic reticulum)
   Evidence: PMID 12190331, 7536652, 17965516

451. 1531TACRitr
   15,31-O-Didesmethyl-tacrolimus [endoplasmic reticulum] ⇌ 15,31-O-Didesmethyl-tacrolimus [cytosol]

452. efflux of 15, 31-O-Didesmethyl-tacrolimus into bile
   ATP [cytosol] + H2O [cytosol] + 15,31-O-Didesmethyl-tacrolimus [cytosol] → ADP [cytosol] + H+ [cytosol] + Pi [cytosol] + 15,31-O-Didesmethyl-tacrolimus [extracellular]
   Evidence: PMID 10348790, 17965516, 12190331, 7534100

453. exit of 15, 31-O-Didesmethyl-tacrolimus into hepatic vein
   15,31-O-Didesmethyl-tacrolimus [cytosol] → 15,31-O-Didesmethyl-tacrolimus [extracellular]
   Evidence: PMID 10348790, 17965516, 12190331, 7534100

454. 15DMTitr
   15-DMT or M-III, 15-O-desmethyl tacrolimus [endoplasmic reticulum] ⇌ 15-DMT or M-III, 15-O-desmethyl tacrolimus [cytosol]

455. efflux of 15-O-desmethyl tacrolimus into intestinal lumen by ABC transporter
   ATP [cytosol] + H2O [cytosol] + 15-DMT or M-III, 15-O-desmethyl tacrolimus [cytosol] → ADP [cytosol] + H+ [cytosol] + Pi [cytosol] + 15-DMT or M-III, 15-O-desmethyl tacrolimus [extracellular]
   Evidence: PMID 12190331

456. exit of 15-O-desmethyl tacrolimus into portal blood
   15-DMT or M-III, 15-O-desmethyl tacrolimus [cytosol] ⇌ 15-DMT or M-III, 15-O-desmethyl tacrolimus [extracellular]
   Evidence: PMID 12676880, 8732283

457. demethylation of tacrolimus to 31-O-desmethyl tacrolimus in hepatocytes
   H+ + SAH + Tacrolimus → SAM + 31-DMT or M-II, 31-O-desmethyl tacrolimus  (endoplasmic reticulum)
   Evidence: PMID 16501005, 12190331, 7536652, 1382896

458. demethylation of 31-O-desmethyl-tacrolimus to 13,31-O-Didesmethyl-tacrolimus in hepatocytes
   H+ + SAH + 31-DMT or M-II, 31-O-desmethyl tacrolimus → SAM + 13,31-O-Didesmethyl-tacrolimus  (endoplasmic reticulum)
   Evidence: PMID 12190331, 7536652, 17965516

459. demethylation of 31-O-desmethyl tacrolimus to 15, 31-O-Didesmethyl-tacrolimus in hepatocytes
   H+ + SAH + 31-DMT or M-II, 31-O-desmethyl tacrolimus → SAM + 15,31-O-Didesmethyl-tacrolimus  (endoplasmic reticulum)
   Evidence: PMID 12190331, 7536652, 17965516

460. 31DMTitr
   31-DMT or M-II, 31-O-desmethyl tacrolimus [endoplasmic reticulum] ⇌ 31-DMT or M-II, 31-O-desmethyl tacrolimus [cytosol]

461. efflux of 31-O-desmethyl tacrolimus into intestinal lumen by ABC transporter
   ATP [cytosol] + H2O [cytosol] + 31-DMT or M-II, 31-O-desmethyl tacrolimus [cytosol] → ADP [cytosol] + H+ [cytosol] + Pi [cytosol] + 31-DMT or M-II, 31-O-desmethyl tacrolimus [extracellular]
   Evidence: PMID 12190331

462. exit of 31-O-desmethyl tacrolimus into portal blood
   31-DMT or M-II, 31-O-desmethyl tacrolimus [cytosol] ⇌ 31-DMT or M-II, 31-O-desmethyl tacrolimus [extracellular]
   Evidence: PMID 12676880, 8732283

463. formation of epoxy derivative of tacrolimus in hepatocytes
   3 H+ + O2 + 3 SAH + Tacrolimus → 3 SAM + 31-O-Desmethyl,19-Hydroxy,37, 39-Epoxy-tacrolimus  (endoplasmic reticulum)
   Evidence: PMID 12190331, 7536652, 17965516, 16501005

464. EPOXTACitr
   31-O-Desmethyl,19-Hydroxy,37, 39-Epoxy-tacrolimus [cytosol] ⇌ 31-O-Desmethyl,19-Hydroxy,37, 39-Epoxy-tacrolimus [endoplasmic reticulum]

465. efflux of thiomethyl-sulphoxide-acetaminophen-glucuronide into hepatic vein
   ATP [cytosol] + H2O [cytosol] + thiomethyl-sulphoxide-acetaminophen-glucuronide [cytosol] → ADP [cytosol] + H+ [cytosol] + Pi [cytosol] + thiomethyl-sulphoxide-acetaminophen-glucuronide [extracellular]
   Evidence: PMID 1026559, 11215692

466. 1HIBUP Sitr
   1-hydroxy S-ibuprofen [endoplasmic reticulum] ⇌ 1-hydroxy S-ibuprofen [cytosol]

467. release of 1-hydroxy-ibuprofen into hepatic vein
   1-hydroxy S-ibuprofen [cytosol] ⇌ 1-hydroxy S-ibuprofen [extracellular]
   Evidence: PMID 9515184

468. 3OHACMPitr
   3-hydroxy-acetaminophen [cytosol] ⇌ 3-hydroxy-acetaminophen [endoplasmic reticulum]

469. 6OHFVSitr
   6-hydroxy-fluvastatin [cytosol] ⇌ 6-hydroxy-fluvastatin [endoplasmic reticulum]

470. CARIBUP Sitr
   S-carboxy ibuprofen [cytosol] ⇌ S-carboxy ibuprofen [endoplasmic reticulum]

471. glucuronidation of S-carboxy ibuprofen, EC 2.4.1.17
   UDP-glucuronate + S-carboxy ibuprofen → UDP + S-carboxy ibuprofen glucuronide  (endoplasmic reticulum)
   Genes: LOC106604038 or LOC106604039 or LOC106580020 or ENSSSAG00000006443 or ENSSSAG00000006447 or LOC106567100 or ENSSSAG00000044153 or ENSSSAG00000047004 or ENSSSAG00000050642 or ugt5g2 or ud2a2 or ugt5g1 or LOC106585413 or LOC106590122 or ENSSSAG00000070626 or ENSSSAG00000071436 or ENSSSAG00000071438
   Evidence: PMID 9515184

472. CARIBUPGLU Sitr
   S-carboxy ibuprofen glucuronide [cytosol] ⇌ S-carboxy ibuprofen glucuronide [endoplasmic reticulum]

473. CRVSM31itr
   cerivastatin-M31 [cytosol] ⇌ cerivastatin-M31 [endoplasmic reticulum]

474. DESFVSitr
   N-desisopropyl-fluvastatin [cytosol] ⇌ N-desisopropyl-fluvastatin [endoplasmic reticulum]

475. FVSTETitr
   des-isopropyl-dihydro-fluvastatin-tetranor [cytosol] ⇌ des-isopropyl-dihydro-fluvastatin-tetranor [endoplasmic reticulum]

476. glucuronidation of des-isopropyl-dihydro-fluvastatin-tetranor
   UDP-glucuronate + des-isopropyl-dihydro-fluvastatin-tetranor → H+ + UDP + des-isopropyl-dihydro-fluvastatin-tetranor-glucuronide  (endoplasmic reticulum)
   Evidence: PMID 8104114

477. FVSTETGLUitr
   des-isopropyl-dihydro-fluvastatin-tetranor-glucuronide [cytosol] ⇌ des-isopropyl-dihydro-fluvastatin-tetranor-glucuronide [endoplasmic reticulum]

478. NDERSVitr
   N-desmethyl-rosuvastatin [cytosol] ⇌ N-desmethyl-rosuvastatin [endoplasmic reticulum]

479. PTVSTM13itr
   pitavastatin-M13 [endoplasmic reticulum] ⇌ pitavastatin-M13 [cytosol]

480. PTVSTM13te
   pitavastatin-M13 [cytosol] ⇌ pitavastatin-M13 [extracellular]

481. TMDM1itr
   Torasemide-M1 [endoplasmic reticulum] ⇌ Torasemide-M1 [cytosol]

482. TMDM5itr
   Torasemide-M5 [cytosol] ⇌ Torasemide-M5 [endoplasmic reticulum]

483. H2O2itr
   H2O2 [endoplasmic reticulum] ⇌ H2O2 [cytosol]

484. UDPRIBc
   H2O + NAD+ + UDP-glucuronate → CO2 + NADH + udp-ribose  (cytosol)

485. PAPSitr
   PAPS [endoplasmic reticulum] ⇌ PAPS [cytosol]

486. 6BHGLZitr
   6-beta-OH-gliclazide [endoplasmic reticulum] ⇌ 6-beta-OH-gliclazide [cytosol]

487. excretion of 6-beta-OH-gliclazide into bile
   ATP [cytosol] + H2O [cytosol] + 6-beta-OH-gliclazide [cytosol] → ADP [cytosol] + H+ [cytosol] + Pi [cytosol] + 6-beta-OH-gliclazide [extracellular]
   Evidence: PMID 1794262

488. excretion of 6-beta-OH-gliclazide into hepatic vein
   6-beta-OH-gliclazide [cytosol] ⇌ 6-beta-OH-gliclazide [extracellular]
   Evidence: PMID 8825191

489. 7BHGLZitr
   7-beta-OH-gliclazide [endoplasmic reticulum] ⇌ 7-beta-OH-gliclazide [cytosol]

490. excretion of 7-beta-OH-gliclazide into bile
   ATP [cytosol] + H2O [cytosol] + 7-beta-OH-gliclazide [cytosol] → ADP [cytosol] + H+ [cytosol] + Pi [cytosol] + 7-beta-OH-gliclazide [extracellular]
   Evidence: PMID 1794262

491. excretion of 7-beta-OH-gliclazide into hepatic vein
   7-beta-OH-gliclazide [cytosol] ⇌ 7-beta-OH-gliclazide [extracellular]
   Evidence: PMID 8825191

492. MHGLZitr
   Methyl-hydroxy-gliclazide [endoplasmic reticulum] ⇌ Methyl-hydroxy-gliclazide [cytosol]

493. excretion of Methyl-hydroxy-gliclazide into bile
   ATP [cytosol] + H2O [cytosol] + Methyl-hydroxy-gliclazide [cytosol] → ADP [cytosol] + H+ [cytosol] + Pi [cytosol] + Methyl-hydroxy-gliclazide [extracellular]
   Evidence: PMID 1794262

494. excretion of Methyl-hydroxy-gliclazide into hepatic vein
   Methyl-hydroxy-gliclazide [cytosol] ⇌ Methyl-hydroxy-gliclazide [extracellular]
   Evidence: PMID 8825191

495. excretion of 4-beta-OH-gliclazide into bile
   ATP [cytosol] + H2O [cytosol] + 4-beta-OH-gliclazide [cytosol] → ADP [cytosol] + H+ [cytosol] + Pi [cytosol] + 4-beta-OH-gliclazide [extracellular]
   Evidence: PMID 1794262

496. excretion of 4-beta-OH-gliclazide into hepatic vein
   4-beta-OH-gliclazide [cytosol] ⇌ 4-beta-OH-gliclazide [extracellular]
   Evidence: PMID 8825191

497. oxidation of gliclazide to 4-beta-OH-gliclazide in hepatocytes
   H+ + NADPH + O2 + Gliclazide → H2O + NADP+ + 4-beta-OH-gliclazide  (endoplasmic reticulum)
   Evidence: PMID 18204476, 1794262, 17517049, 8825191, 3984386

498. 4BHGLZitr
   4-beta-OH-gliclazide [endoplasmic reticulum] ⇌ 4-beta-OH-gliclazide [cytosol]

499. excretion of 6-alpha-OH-gliclazide into bile
   ATP [cytosol] + H2O [cytosol] + 6-alpha-OH-gliclazide [cytosol] → ADP [cytosol] + H+ [cytosol] + Pi [cytosol] + 6-alpha-OH-gliclazide [extracellular]
   Evidence: PMID 1794262

500. excretion of 6-alpha-OH-gliclazide into hepatic vein
   6-alpha-OH-gliclazide [cytosol] ⇌ 6-alpha-OH-gliclazide [extracellular]
   Evidence: PMID 8825191

501. oxidation of gliclazide to 6-alpha-OH-gliclazide in hepatocytes
   H+ + NADPH + O2 + Gliclazide → H2O + NADP+ + 6-alpha-OH-gliclazide  (endoplasmic reticulum)
   Evidence: PMID 18204476, 1794262, 17517049, 8825191, 3984386

502. 6AHGLZitr
   6-alpha-OH-gliclazide [endoplasmic reticulum] ⇌ 6-alpha-OH-gliclazide [cytosol]

503. excretion of 7-alpha-OH-gliclazide into bile
   ATP [cytosol] + H2O [cytosol] + 7-alpha-OH-gliclazide [cytosol] → ADP [cytosol] + H+ [cytosol] + Pi [cytosol] + 7-alpha-OH-gliclazide [extracellular]
   Evidence: PMID 1794262

504. excretion of 7-alpha-OH-gliclazide into hepatic vein
   7-alpha-OH-gliclazide [cytosol] ⇌ 7-alpha-OH-gliclazide [extracellular]
   Evidence: PMID 8825191

505. oxidation of gliclazide to 7-alpha-OH-gliclazide in hepatocytes
   H+ + NADPH + O2 + Gliclazide → H2O + NADP+ + 7-alpha-OH-gliclazide  (endoplasmic reticulum)
   Evidence: PMID 18204476, 1794262, 17517049, 8825191, 3984386

506. 7AHGLZitr
   7-alpha-OH-gliclazide [endoplasmic reticulum] ⇌ 7-alpha-OH-gliclazide [cytosol]

507. uptake of acetaminophen-glutathione-conjugate into the enterocytes
   acetaminophen-glutathione-conjugate [extracellular] ⇌ acetaminophen-glutathione-conjugate [cytosol]
   Evidence: PMID 533560

508. efflux of acetaminophen-glutathione-conjugate from enterocytes into portal blood
   ATP [cytosol] + H2O [cytosol] + acetaminophen-glutathione-conjugate [cytosol] → ADP [cytosol] + H+ [cytosol] + Pi [cytosol] + acetaminophen-glutathione-conjugate [extracellular]
   Genes: ENSSSAG00000001163

509. uptake of acetaminophen-glutathione-conjugate by the hepatocytes
   ATP [cytosol] + H2O [cytosol] + acetaminophen-glutathione-conjugate [extracellular] → ADP [cytosol] + H+ [cytosol] + Pi [cytosol] + acetaminophen-glutathione-conjugate [cytosol]
   Genes: ENSSSAG00000001163

510. ACMPGLUTitr
   acetaminophen-glutathione-conjugate [cytosol] ⇌ acetaminophen-glutathione-conjugate [endoplasmic reticulum]

511. ACMPGLUTTRsc
   acetaminophen-glutathione-conjugate → glutamate + cysteine-conjugate-acetaminophen + glycine  (endoplasmic reticulum)

512. CYSACMPitr
   cysteine-conjugate-acetaminophen [endoplasmic reticulum] ⇌ cysteine-conjugate-acetaminophen [cytosol]

513. acetylation of cysteine-conjugate-acetaminophen in hepatocytes
   acetyl-CoA + cysteine-conjugate-acetaminophen → CoA + H+ + acetaminophen-mercapturate-conjugate/N-acetyl-cysteine-acetaminophen  (cytosol)
   Evidence: PMID 11215692

514. efflux of acetaminophen-mercapturate-conjugate from enterocytes into portal blood
   ATP [cytosol] + H2O [cytosol] + acetaminophen-mercapturate-conjugate/N-acetyl-cysteine-acetaminophen [cytosol] → ADP [cytosol] + H+ [cytosol] + Pi [cytosol] + acetaminophen-mercapturate-conjugate/N-acetyl-cysteine-acetaminophen [extracellular]
   Genes: ENSSSAG00000001163

515. uptake of acetaminophen-mercapturate-conjugate by the hepatocytes
   ATP [cytosol] + H2O [cytosol] + acetaminophen-mercapturate-conjugate/N-acetyl-cysteine-acetaminophen [extracellular] → ADP [cytosol] + H+ [cytosol] + Pi [cytosol] + acetaminophen-mercapturate-conjugate/N-acetyl-cysteine-acetaminophen [cytosol]
   Genes: ENSSSAG00000001163

516. efflux of cysteine-conjugate-acetaminophen into hepatic vein
   ATP [cytosol] + H2O [cytosol] + cysteine-conjugate-acetaminophen [cytosol] → ADP [cytosol] + H+ [cytosol] + Pi [cytosol] + cysteine-conjugate-acetaminophen [extracellular]
   Evidence: PMID 1026559, 11215692

517. GLYitr
   glycine [endoplasmic reticulum] ⇌ glycine [cytosol]

518. demethylation of cerivastatin-M23 to M24 in hepatocytes, EC 1.14.14.1, 1.14.13.-
   2 H+ + NADPH + O2 + SAH + cerivastatin-M23 → H2O2 + NADP+ + SAM + cerivastatin-M24  (endoplasmic reticulum)
   Genes: ENSSSAG00000000247 or LOC106593341 or ENSSSAG00000003521 or ENSSSAG00000003527 or ENSSSAG00000003554 or ENSSSAG00000003565 or LOC106593876 or ENSSSAG00000009434 or ENSSSAG00000009907 or LOC106594163 or ENSSSAG00000054672 or ENSSSAG00000054679 or LOC106568073
   Evidence: PMID 10976657, 12433802, 9172950, 20739906, 9804052, 11129127

519. beta-glucuronidase of cerivastatin-M23-glucuronide to M23 form, EC 3.2.1.31
   H2O + cerivastatin-M23-glucuronide → glucuronate + cerivastatin-M23  (endoplasmic reticulum)
   Genes: gusb or LOC106567395
   Evidence: PMID 9172950, 11950779, 15801541

520. glucuronidation of cerivastatin-M23, EC 2.4.1.17
   UDP-glucuronate + cerivastatin-M23 → H+ + UDP + cerivastatin-M23-glucuronide  (endoplasmic reticulum)
   Genes: LOC106604038 or LOC106604039 or LOC106580020 or ENSSSAG00000006443 or ENSSSAG00000006447 or LOC106567100 or ENSSSAG00000044153 or ENSSSAG00000047004 or ENSSSAG00000050642 or ugt5g2 or LOC106593806 or ud2a2 or ugt5g1 or LOC106585413 or LOC106590122 or ENSSSAG00000070626 or ENSSSAG00000071436 or ENSSSAG00000071438 or LOC106567841 or LOC106581954 or ENSSSAG00000081490
   Evidence: PMID 9172950, 11950779, 15801541

521. spontaneous conversion of glucuronide to cerivastatin-M31 in hepatocytes
   SAM + cerivastatin-M23-glucuronide → glucuronate + H+ + SAH + cerivastatin-M31  (endoplasmic reticulum)
   Evidence: PMID 9172950, 11950779, 15801541

522. excretion of dehydro-gliclazide into bile
   ATP [cytosol] + H2O [cytosol] + dehydro-gliclazide [cytosol] → ADP [cytosol] + H+ [cytosol] + Pi [cytosol] + dehydro-gliclazide [extracellular]
   Evidence: PMID 1794262

523. excretion of dehydro-gliclazide into hepatic vein
   dehydro-gliclazide [cytosol] ⇌ dehydro-gliclazide [extracellular]
   Evidence: PMID 8825191

524. dehydrogenation of gliclazide to dehydro-gliclazide in hepatocytes
   NADP+ + Gliclazide → H+ + NADPH + dehydro-gliclazide  (cytosol)
   Evidence: PMID 8825191

525. excretion of gliclazide into bile
   ATP [cytosol] + H2O [cytosol] + Gliclazide [cytosol] → ADP [cytosol] + H+ [cytosol] + Pi [cytosol] + Gliclazide [extracellular]
   Evidence: PMID 1794262

526. uptake of gliclazide into enterocytes
   Gliclazide [extracellular] ⇌ Gliclazide [cytosol]
   Evidence: PMID 18844675, 1794262

527. GLZitr
   Gliclazide [cytosol] ⇌ Gliclazide [endoplasmic reticulum]